EMBL GEMs Wolinella succinogenes DSM 1740 DSMZ 1740: Nucleotide Salvage Pathway
Organism: Wolinella succinogenes DSM 1740 DSMZ 1740
50 reactions and 35 genes.
The model file names no subsystems; reactions are grouped by the subsystem or pathway that their identifiers have in BiGG, VMH, KEGG or MetaCyc, so a group may be only a fragment of its pathway.

- Adenosine + H+ + H2O → Inosine + Ammonium in the cytosol. Adenosine deaminase (EC 3.5.4.4), encoded by WP_011138654.1.
- ATP + Inosine → ADP + H+ + IMP in the cytosol. Insosine kinase (EC 2.7.1.73), no gene assigned.
- AMP + ATP ⇌ 2 ADP in the cytosol. Adenylate kinase (EC 2.7.4.3), encoded by WP_011139587.1.
- ATP → CAMP + Diphosphate in the cytosol. Adenylate cyclase (EC 4.6.1.1), encoded by WP_011139448.1.
- CAMP + H2O → AMP + H+ in the cytosol. 3',5'-cyclic-nucleotide phosphodiesterase (EC 3.1.4.53), encoded by WP_011139875.1.
- 2 ATP + H+ → P1,P4-Bis(5'-adenosyl) tetraphosphate + Diphosphate in the cytosol. Ap4A synthetase (EC 2.7.7), encoded by WP_011138052.1.
- P1,P4-Bis(5'-adenosyl) tetraphosphate + H2O → 2 ADP + 2 H+ in the cytosol. Ap4A hydrolase (EC 3.6.1.41), no gene assigned.
- ATP + H+ + H2O → ITP + Ammonium in the cytosol. ATP amine hydrolysis (spontaneous) (EC 3.5.4.18), spontaneous (no gene).
- H2O + ITP → H+ + IMP + Diphosphate in the cytosol. Nucleoside triphosphate pyrophosphorylase (itp) (EC 3.6.1.8), encoded by WP_011139596.1.
- CMP + H2O → Cytosine + Alpha-D-Ribose 5-phosphate in the cytosol. CMP nucleosidase (EC 3.2.2.10), no gene assigned.
- Cytosine + H+ + H2O → Ammonium + Uracil in the cytosol. Cytosine deaminase (EC 3.5.4.1), encoded by WP_011139214.1.
- 5-Phospho-alpha-D-ribose 1-diphosphate + Uracil → Diphosphate + UMP in the cytosol. Uracil phosphoribosyltransferase (EC 2.4.2.9), encoded by WP_011139468.1.
- ATP + UMP ⇌ ADP + UDP in the cytosol. UMP kinase (EC 2.7.4.4), encoded by WP_011138194.1.
- Deoxyadenosine + H+ + H2O → Deoxyinosine + Ammonium in the cytosol. Deoxyadenosine deaminase (EC 3.5.4.4), encoded by WP_011138654.1.
- Deoxyinosine + Phosphate ⇌ 2-Deoxy-D-ribose 1-phosphate + Hypoxanthine in the cytosol. Purine-nucleoside phosphorylase (Deoxyinosine) (EC 2.4.2.4), no gene assigned.
- Deoxyadenosine + Phosphate ⇌ 2-Deoxy-D-ribose 1-phosphate + Adenine in the cytosol. Purine-nucleoside phosphorylase (Deoxyadenosine) (EC 2.4.2.1), no gene assigned.
- Adenine + 5-Phospho-alpha-D-ribose 1-diphosphate → AMP + Diphosphate in the cytosol. Adenine phosphoribosyltransferase (EC 2.4.2.8), encoded by WP_011139207.1.
- Hypoxanthine + 5-Phospho-alpha-D-ribose 1-diphosphate → IMP + Diphosphate in the cytosol. Hypoxanthine phosphoribosyltransferase (Hypoxanthine) (EC 2.4.2.8), encoded by WP_011139948.1.
- ATP + DAMP ⇌ ADP + DADP in the cytosol. Deoxyadenylate kinase (EC 2.7.4.3), encoded by WP_011139587.1 or WP_081454393.1.
- ATP + DADP ⇌ ADP + DATP in the cytosol. Nucleoside-diphosphate kinase (ATP:dADP) (EC 2.7.4.6), encoded by WP_011139776.1.
- ATP + DGMP ⇌ ADP + DGDP in the cytosol. Deoxyguanylate kinase (dGMP:ATP) (EC 2.7.4.8), encoded by WP_011138149.1.
- ATP + DGDP ⇌ ADP + DGTP in the cytosol. Nucleoside-diphosphate kinase (ATP:dGDP) (EC 2.7.4.6), encoded by WP_011139776.1.
- DGTP + H2O → Deoxyguanosine + Inorganic triphosphate in the cytosol. Nucleoside triphosphate tripolyhydrolase (EC 3.1.5.1), encoded by WP_011138251.1 or WP_011139834.1.
- 2 GTP → 2 Diphosphate + Cyclic diguanosine monophosphate in the cytosol. Diguanylate cyclase, encoded by WP_011137996.1 or WP_011138294.1 or WP_011138550.1 or WP_011138619.1 or WP_011138749.1 or WP_011138851.1 or WP_011139110.1 or WP_011139393.1 or WP_011139982.1 or WP_049770647.1 or WP_049770650.1 or WP_081454355.1.
- GTP + H+ + H2O → Ammonium + XTP in the cytosol. GTP amine hydrolysis (spontaneous), spontaneous (no gene).
- H2O + XTP → H+ + Diphosphate + Xanthosine 5'-phosphate in the cytosol. Nucleoside triphosphate pyrophosphorylase (xtp) (EC 3.6.1.66), encoded by WP_011139596.1.
- Guanine + 5-Phospho-alpha-D-ribose 1-diphosphate → GMP + Diphosphate in the cytosol. Guanine phosphoribosyltransferase (EC 2.4.2.8), encoded by WP_011139948.1.
- ATP + GMP ⇌ ADP + GDP in the cytosol. Guanylate kinase (GMP:ATP) (EC 2.7.4.8), encoded by WP_011138149.1.
- H2O + 5-Phosphoguanylyl(3->5)guanosine → 2 GMP + H+ in the cytosol. Linear diguanylate phosphodiesterase, no gene assigned.
- ATP + GDP ⇌ ADP + GTP in the cytosol. Nucleoside-diphosphate kinase (ATP:GDP) (EC 2.7.4.6), encoded by WP_011139776.1.
- ATP + UDP ⇌ ADP + UTP in the cytosol. Nucleoside-diphosphate kinase (ATP:UDP) (EC 2.7.4.6), encoded by WP_011139776.1.
- Reduced thioredoxin + UTP → DUTP + H2O + Oxidized thioredoxin in the cytosol. Ribonucleoside triphosphate reductase  UTP (EC 1.17.4.2), encoded by WP_011138611.1.
- DUTP + H2O → DUMP + H+ + Diphosphate in the cytosol. DUTP diphosphatase (EC 3.6.1.23), encoded by WP_041572044.1.
- ATP + DUMP ⇌ ADP + DUDP in the cytosol. Uridylate kinase (dUMP) (EC 2.7.4.9), encoded by WP_011138544.1.
- ATP + DUDP ⇌ ADP + DUTP in the cytosol. Nucleoside-diphosphate kinase (ATP:dUDP) (EC 2.7.4.6), encoded by WP_011139776.1.
- ATP + CDP ⇌ ADP + CTP in the cytosol. Nucleoside-diphosphate kinase (ATP:CDP) (EC 2.7.4.6), encoded by WP_011139776.1.
- CTP + Reduced thioredoxin → DCTP + H2O + Oxidized thioredoxin in the cytosol. Ribonucleoside triphosphate reductase  CTP (EC 1.17.4.2), encoded by WP_011138611.1.
- DCTP + H+ + H2O → DUTP + Ammonium in the cytosol. DCTP deaminase (EC 3.5.4.13), encoded by WP_011138962.1.
- ATP + DCDP ⇌ ADP + DCTP in the cytosol. Nucleoside-diphosphate kinase (ATP:dCDP) (EC 2.7.4.6), encoded by WP_011139776.1.
- ATP + H+ + Nicotinate D-ribonucleotide ⇌ Deamino-NAD+ + Diphosphate in the cytosol. Nicotinate-nucleotide adenylyltransferase (EC 2.7.7.18), encoded by WP_041571720.1.
- ADP + Reduced thioredoxin → DADP + H2O + Oxidized thioredoxin in the cytosol. Ribonucleoside-diphosphate reductase (ADP) (EC 1.17.4.1), encoded by WP_011138364.1 and WP_011139569.1.
- GDP + Reduced thioredoxin → DGDP + H2O + Oxidized thioredoxin in the cytosol. Ribonucleoside-diphosphate reductase (GDP) (EC 1.17.4.1), encoded by WP_011138364.1 and WP_011139569.1.
- CDP + Reduced thioredoxin → DCDP + H2O + Oxidized thioredoxin in the cytosol. Ribonucleoside-diphosphate reductase (CDP) (EC 1.17.4.1), encoded by WP_011138364.1 and WP_011139569.1.
- Reduced thioredoxin + UDP → DUDP + H2O + Oxidized thioredoxin in the cytosol. Ribonucleoside-diphosphate reductase (UDP) (EC 1.17.4.1), encoded by WP_011138364.1 and WP_011139569.1.
- ATP + Reduced thioredoxin → DATP + H2O + Oxidized thioredoxin in the cytosol. Ribonucleoside triphosphate reductase  ATP (EC 1.17.4.2), encoded by WP_011138611.1.
- GTP + Reduced thioredoxin → DGTP + H2O + Oxidized thioredoxin in the cytosol. Ribonucleoside triphosphate reductase  GTP (EC 1.17.4.2), encoded by WP_011138611.1.
- ATP + Thymidine → ADP + DTMP + H+ in the cytosol. Thymidine kinase (ATP:thymidine) (EC 2.7.1.21), encoded by WP_011138544.1.
- ATP + DTMP ⇌ ADP + DTDP in the cytosol. DTMP kinase (EC 2.7.4.9), encoded by WP_011138544.1.
- ATP + DTDP ⇌ ADP + DTTP in the cytosol. Nucleoside-diphosphate kinase (ATP:dTDP) (EC 2.7.4.6), encoded by WP_011139776.1.
- 5-Phospho-alpha-D-ribose 1-diphosphate + Xanthine → Diphosphate + Xanthosine 5'-phosphate in the cytosol. Xanthine phosphoribosyltransferase (EC 2.4.2.8), encoded by WP_011139948.1.